A KEGG organism pathway
Organism: Thalassolituus oleivorans MIL-1 (Prokaryotes > Bacteria > other Gammaproteobacteria > Thalassolituus)
Genes are placed on KEGG's reference pathway by orthology. The organism may not use every step.

Genes:
* TOL_3430: preprotein translocase subunit SecY [K03076]
* TOL_3463: translocase [K03073]
* TOL_2720: preprotein translocase, SecG subunit [K03075]
* TOL_1313: protein-export membrane protein SecD [K03072]
* TOL_1314: protein-export membrane protein SecF [K03074]
* TOL_1312: YajC [K03210]
* yidC (TOL_3729): membrane protein insertase [K03217]
* TOL_0810: preprotein translocase subunit SecA [K03070; EC 7.4.2.8]
* TOL_2976: protein-export protein SecB [K03071]
* ffh (TOL_0974): signal recognition particle GTPase [K03106; EC 3.6.5.4]
* ffs (TOL_1584): bacterial small signal recognition particle RNA [K01983]
* ftsY (TOL_0136): signal recognition particle receptor [K03110]
* TOL_0233: tatA gene product [K03116]
* TOL_0232: hypothetical protein [K03117]
* TOL_0231: Twin-arginine translocation protein TatC [K03118]
* TOL_1113: signal peptidase I [K03100; EC 3.4.21.89]
* TOL_2878: signal peptidase II [K03101; EC 3.4.23.36]

Name of this pathway: Protein export - Thalassolituus oleivorans MIL-1
KEGG pathway tol03060
Class: Genetic Information Processing > Folding, sorting and degradation

The protein export is the active transport of proteins from the cytoplasm to the exterior of the cell, or to the periplasmic compartment in Gram-negative bacteria. The sec dependent pathway is the general protein export system that transports newly synthesized proteins into or across the cell membrane. The translocation channel is formed from a conserved trimeric membrane protein complex, called the Sec61/SecY complex. The twin-arginine translocation (Tat) pathway is another protein transport system that transports folded proteins in bacteria, archaea, and chloroplasts. Many Tat systems comprise three functionally different membrane proteins, TatA, TatB, and TatC, but TatA and TatE seem to have overlapping functions, with TatA having by far the more important role.
